Organism: Pisum sativum
Source: MapMan bin assignment (PLAZA 5.0)

Genes assigned to this bin (6):
Psat5g062720, Psat5g161080, Psat5g249080, Psat5g292800, Psat7g242840, Psat7g242880

MapMan bin: Solute transport > carrier-mediated transport > DMT superfamily > NST-TPT group > nucleotide sugar transporter (GONST1/2/3/4)
Identifier: 24.2.1.1.4
Parent bin: Solute transport > carrier-mediated transport > DMT superfamily > NST-TPT group
